Wtap
Organism: Mus musculus (translated from human by orthology)
Identifier: A0A3B2W4D2

Regulation collected from pathway and interaction resources:
Mapk1 (Mitogen-activated protein kinase 1) acts on Wtap [PhosphoSite; PMID 33217317, 34312368]
Atm (Serine-protein kinase ATM) acts on Wtap [SPIKE; PMID 17525332]
Atr acts on Wtap [SPIKE; PMID 18077418]
Signalling regulators without a cited paper, each acts on Wtap: Mapk3 [PhosphoSite]
Wt1 induces transcription of Wtap [ExTRI, RegNetwork, TRED, TRRUST, DoRothEA confidence A; PMID 17095724, 17936204]
Ar (Androgen receptor) regulates transcription of Wtap [HTRIdb; PMID 20610535]
Gata3 (Trans-acting T-cell-specific transcription factor GATA-3) induces transcription of Wtap [HTRI, HTRIdb, DoRothEA confidence D; PMID 19559773]
Binding partners, no direction known: Ikzf1 [HINT, HuRI, IntAct; PMID 33961781, 25416956, 32296183]; Slirp [HINT, HuRI, IntAct; PMID 29507755, 32296183]; Vps52 [HuRI, IntAct; PMID 25416956, 32296183]; Wt1 [HINT, HPRD, HuRI, Lit-BM-17, SPIKE; PMID 11001926, 26071132, 16189514]; Wtap [HINT, HuRI; PMID 36167981, 36357785]; Ywhaz [HINT, SPIKE; PMID 15161933, 35271311]